Pathway: Pyruvate metabolism - Andrographis paniculata
KEGG pathway apan00620
Organism: Andrographis paniculata (Eukaryotes > Plants > Eudicots > Acanthus family)
Derived from the reference map by orthology, which does not show that the pathway is active here.
Class: Metabolism > Carbohydrate metabolism

[C4-dicarboxylic acid cycle, NADP - malic enzyme type (module M00172, complete in this genome)]
Step 1: Phosphoenolpyruvate => Oxaloacetate. Orthophosphate + Oxaloacetate <=> H2O + Phosphoenolpyruvate + CO2 (R00345, EC 4.1.1.31). Catalysed by phosphoenolpyruvate carboxylase: 127240407, 127261393, 127265902, 127266159.
Step 2: Oxaloacetate <=> (S)-Malate. (S)-Malate + NADP+ <=> Oxaloacetate + NADPH + H+ (R00343, EC 1.1.1.82). Catalysed by malate dehydrogenase (NADP+): 127251305.
Step 3: (S)-Malate <=> Pyruvate + CO2. (S)-Malate + NADP+ <=> Pyruvate + CO2 + NADPH + H+ (R00216, EC 1.1.1.40). Catalysed by malate dehydrogenase (oxaloacetate-decarboxylating)(NADP+): 127240250, 127243327, 127243364, 127252176, 127265516.
Step 4: Pyruvate <=> Phosphoenolpyruvate. ATP + Pyruvate + Orthophosphate <=> AMP + Phosphoenolpyruvate + Diphosphate (R00206, EC 2.7.9.1). Catalysed by pyruvate, orthophosphate dikinase: 127248442, 127249340.

[Pyruvate oxidation, pyruvate => acetyl-CoA (module M00307, complete in this genome)]
Step 1: Pyruvate + Thiamin diphosphate => 2-(alpha-Hydroxyethyl)thiamine diphosphate. Pyruvate + Thiamin diphosphate <=> 2-(alpha-Hydroxyethyl)thiamine diphosphate + CO2 (R00014, EC 1.2.4.1). Catalysed by pyruvate dehydrogenase E1 component subunit alpha: 127241839, 127245668, 127252854, 127263672; pyruvate dehydrogenase E1 component subunit beta: 127243594, 127245307, 127249492, 127254364, 127254495, 127263137, 127266643.
Step 2: 2-(alpha-Hydroxyethyl)thiamine diphosphate + Enzyme N6-(lipoyl)lysine <=> [Dihydrolipoyllysine-residue acetyltransferase] S-acetyldihydrolipoyllysine + Thiamin diphosphate (R03270, EC 1.2.4.1). Catalysed by pyruvate dehydrogenase E1 component subunit alpha: 127241839, 127245668, 127252854, 127263672; pyruvate dehydrogenase E1 component subunit beta: 127243594, 127245307, 127249492, 127254364, 127254495, 127263137, 127266643.
Step 3: [Dihydrolipoyllysine-residue acetyltransferase] S-acetyldihydrolipoyllysine <=> Acetyl-CoA + Enzyme N6-(dihydrolipoyl)lysine. Acetyl-CoA + Enzyme N6-(dihydrolipoyl)lysine <=> CoA + [Dihydrolipoyllysine-residue acetyltransferase] S-acetyldihydrolipoyllysine (R02569, EC 2.3.1.12). Catalysed by pyruvate dehydrogenase E2 component (dihydrolipoyllysine-residue acetyltransferase): 127243808, 127245408, 127253992, 127256975.
  Alternative to steps 1-3: Pyruvate => Acetyl-CoA. Pyruvate + CoA + NAD+ <=> Acetyl-CoA + CO2 + NADH + H+ (R00209, EC 1.2.1.104). Catalysed by pyruvate dehydrogenase E1 component subunit alpha: 127241839, 127245668, 127252854, 127263672; pyruvate dehydrogenase E1 component subunit beta: 127243594, 127245307, 127249492, 127254364, 127254495, 127263137, 127266643; dihydrolipoyl dehydrogenase: 127250125, 127250682, 127261244; pyruvate dehydrogenase E2 component (dihydrolipoyllysine-residue acetyltransferase): 127243808, 127245408, 127253992, 127256975.
Step 4: Enzyme N6-(dihydrolipoyl)lysine <=> Enzyme N6-(lipoyl)lysine. Enzyme N6-(dihydrolipoyl)lysine + NAD+ <=> Enzyme N6-(lipoyl)lysine + NADH + H+ (R07618, EC 1.8.1.4). Catalysed by dihydrolipoyl dehydrogenase: 127250125, 127250682, 127261244.

[Further reactions]
  Oxaloacetate <=> (S)-Malate. (S)-Malate + NAD+ <=> Oxaloacetate + NADH + H+ (R00342, EC 1.1.1.37). Catalysed by malate dehydrogenase: 127249400, 127249931, 127250221, 127256399; malate dehydrogenase: 127240918, 127247594, 127252787, 127257792, 127262623, 127266056.
  Phosphoenolpyruvate => Pyruvate. ATP + Pyruvate <=> ADP + Phosphoenolpyruvate (R00200, EC 2.7.1.40). Catalysed by pyruvate kinase: 127239538, 127241299, 127244951, 127249196, 127250265, 127250860, 127251755, 127253704, 127256227, 127257063, 127259223, 127259374, 127259616, 127259997.
  Acetyl phosphate => Acetate. Acetyl phosphate + H2O <=> Acetate + Orthophosphate (R00317, EC 3.6.1.7). Catalysed by acylphosphatase: 127239534.
  Acetate <=> Acetyl adenylate. ATP + Acetate <=> Diphosphate + Acetyl adenylate (R00316, EC 6.2.1.1). Catalysed by acetyl-CoA synthetase: 127243002; acetate/butyrate---CoA ligase: 127249126.
  Acetyl adenylate <=> Acetyl-CoA. Acetyl adenylate + CoA <=> AMP + Acetyl-CoA (R00236, EC 6.2.1.1). Catalysed by acetyl-CoA synthetase: 127243002; acetate/butyrate---CoA ligase: 127249126.
  Acetyl-CoA => Acetoacetyl-CoA. 2 Acetyl-CoA <=> CoA + Acetoacetyl-CoA (R00238, EC 2.3.1.9). Catalysed by acetyl-CoA C-acetyltransferase: 127247512, 127247588.
  Acetyl-CoA => (S)-Malate. (S)-Malate + CoA <=> Acetyl-CoA + H2O + Glyoxylate (R00472, EC 2.3.3.9). Catalysed by malate synthase: 127240909, 127243181.
  (S)-Malate <=> Pyruvate. (S)-Malate + NAD+ <=> Pyruvate + CO2 + NADH + H+ (R00214, EC 1.1.1.39). Catalysed by malate dehydrogenase (decarboxylating): 127255177, 127261055.
  Acetyl-CoA => Malonyl-CoA. ATP + Acetyl-CoA + HCO3- <=> ADP + Orthophosphate + Malonyl-CoA (R00742, EC 6.4.1.2). Catalysed by acetyl-CoA carboxylase, biotin carboxylase subunit: 127261182; acetyl-CoA carboxylase carboxyl transferase subunit beta: 127261495; acetyl-CoA carboxylase biotin carboxyl carrier protein: 127243979, 127263196, 127266375; acetyl-CoA carboxylase / biotin carboxylase 1: 127246990.
  Acetyl-CoA => alpha-Isopropylmalate. alpha-Isopropylmalate + CoA <=> Acetyl-CoA + 3-Methyl-2-oxobutanoic acid + H2O (R01213, EC 2.3.3.13). Catalysed by 2-isopropylmalate synthase: 127242634, 127264308.
  (R)-Lactate => Pyruvate. (R)-Lactate + 2 Ferricytochrome c <=> Pyruvate + 2 Ferrocytochrome c + 2 H+ (R00197, EC 1.1.2.4). Catalysed by D-lactate dehydrogenase (cytochrome): 127251559.
  Oxaloacetate <=> Phosphoenolpyruvate. ATP + Oxaloacetate <=> ADP + Phosphoenolpyruvate + CO2 (R00341, EC 4.1.1.49). Catalysed by phosphoenolpyruvate carboxykinase (ATP): 127241944, 127248908, 127265072.
  Phosphoenolpyruvate => Pyruvate. Nucleoside triphosphate + Pyruvate <=> NDP + Phosphoenolpyruvate (R02320, EC 2.7.1.40). Catalysed by pyruvate kinase: 127239538, 127241299, 127244951, 127249196, 127250265, 127250860, 127251755, 127253704, 127256227, 127257063, 127259223, 127259374, 127259616, 127259997.
  (S)-Malate <=> Fumarate. (S)-Malate <=> Fumarate + H2O (R01082, EC 4.2.1.2). Catalysed by fumarate hydratase, class II: 127258805.
  (S)-Lactate <=> Pyruvate. (S)-Lactate + NAD+ <=> Pyruvate + NADH + H+ (R00703, EC 1.1.1.27). Catalysed by L-lactate dehydrogenase: 127240703.
  Ethanol <=> Acetaldehyde. Ethanol + NADP+ <=> Acetaldehyde + NADPH + H+ (R00746, EC 1.1.1.2). Catalysed by alcohol dehydrogenase (NADP+): 127251026, 127252004, 127252007, 127252008.
  Acetaldehyde <=> Acetate. Acetaldehyde + NAD+ + H2O <=> Acetate + NADH + H+ (R00710, EC 1.2.1.3). Catalysed by aldehyde dehydrogenase (NAD+): 127242822, 127246638, 127248543, 127248550, 127249101, 127255186, 127257148, 127259134, 127261724; aldehyde dehydrogenase family 7 member A1: 127240224.
  Ethanol <=> Acetaldehyde. Ethanol + NAD+ <=> Acetaldehyde + NADH + H+ (R00754, EC 1.1.1.1). Catalysed by S-(hydroxymethyl)glutathione dehydrogenase / alcohol dehydrogenase: 127247919, 127248314, 127256018, 127257035, 127257508, 127258759, 127259973; alcohol dehydrogenase class-P: 127240439, 127246455, 127250358, 127250359, 127255204, 127264209, 127265256.
  (R)-S-Lactoylglutathione => (R)-Lactate. (R)-S-Lactoylglutathione + H2O <=> Glutathione + (R)-Lactate (R01736, EC 3.1.2.6). Catalysed by hydroxyacylglutathione hydrolase: 127245966, 127252844.
  Methylglyoxal => (R)-Lactate. (R)-Lactate <=> Methylglyoxal + H2O (R09796, EC 4.2.1.130). Catalysed by D-lactate dehydratase: 127262422.
  (R)-S-Lactoylglutathione <=> Methylglyoxal. (R)-S-Lactoylglutathione <=> Glutathione + Methylglyoxal (R02530, EC 4.4.1.5). Catalysed by lactoylglutathione lyase: 127249781, 127253649, 127263889.

[Other genes on the map]
  127248618: acetyl-coenzyme
  127252215: acetyl-coenzyme

[Modules complete in this genome]
  C4-dicarboxylic acid cycle, NADP - malic enzyme type (M00172)
  CAM (Crassulacean acid metabolism), dark (M00168)
  Pyruvate oxidation, pyruvate => acetyl-CoA (M00307)
  CAM (Crassulacean acid metabolism), light (M00169)
